Xylene degradation - Halohasta litchfieldiae
KEGG pathway hae00622
Organism: Halohasta litchfieldiae (Prokaryotes > Archaea > Methanobacteriota > Halohasta)
Projected from a reference pathway through KEGG orthologs, so not all of it need apply to this organism.
Only part of this genome's gene assignments is listed here.
Class: Metabolism > Xenobiotics biodegradation and metabolism

Reactions
  4-Methylcatechol => 2-Hydroxy-5-methyl-cis,cis-muconic semialdehyde. 4-Methylcatechol + Oxygen <=> 2-Hydroxy-5-methyl-cis,cis-muconic semialdehyde (R05295, EC 1.13.11.2). Catalysed by catechol 2,3-dioxygenase: halTADL_0548.
  2,3-Dihydroxytoluene => 2-Hydroxy-6-keto-2,4-heptadienoate. 2,3-Dihydroxytoluene + Oxygen <=> 2-Hydroxy-6-keto-2,4-heptadienoate (R04089, EC 1.13.11.2). Catalysed by catechol 2,3-dioxygenase: halTADL_0548.
